A KEGG organism pathway
Organism: Sideroxydans lithotrophicus (Prokaryotes > Bacteria > Betaproteobacteria > Sideroxydans)
Projected from a reference pathway through KEGG orthologs, so not all of it need apply to this organism.

## Reaction sequence 1
Step 1: D-Glucose 1-phosphate => dTDP-glucose. dTTP + D-Glucose 1-phosphate <=> Diphosphate + dTDP-glucose (R02328, EC 2.7.7.24). Catalysed by glucose-1-phosphate thymidylyltransferase: Slit_2909.
Step 2: dTDP-glucose => dTDP-4-oxo-6-deoxy-D-glucose. dTDP-glucose <=> dTDP-4-oxo-6-deoxy-D-glucose + H2O (R06513, EC 4.2.1.46). Catalysed by dTDP-glucose 4,6-dehydratase: Slit_2907.
Step 3: dTDP-4-oxo-6-deoxy-D-glucose <=> dTDP-4-dehydro-beta-L-rhamnose (R06514, EC 5.1.3.13). Catalysed by dTDP-4-dehydrorhamnose 3,5-epimerase: Slit_2897, Slit_2910.
Step 4: dTDP-4-dehydro-beta-L-rhamnose => dTDP-L-rhamnose. dTDP-L-rhamnose + NADP+ <=> dTDP-4-dehydro-beta-L-rhamnose + NADPH + H+ (R02777, EC 1.1.1.133). Catalysed by dTDP-4-dehydrorhamnose reductase: Slit_2911.

## Further reactions
* D-Glucose 1-phosphate <=> D-Glucose 6-phosphate (R08639, EC 5.4.2.2). Catalysed by phosphoglucomutase: Slit_1882; phosphomannomutase / phosphoglucomutase: Slit_2101.
* 1D-myo-Inositol 3-phosphate => myo-Inositol. 1D-myo-Inositol 3-phosphate + H2O <=> myo-Inositol + Orthophosphate (R01187, EC 3.1.3.25). Catalysed by myo-inositol-1(or 4)-monophosphatase: Slit_2259.
* D-Glucose => D-Glucose 6-phosphate. ATP + D-Glucose <=> ADP + D-Glucose 6-phosphate (R00299, EC 2.7.1.2). Catalysed by glucokinase: Slit_0981.

## Compounds on the reference map, across all species
D-Glucose; D-Glucose 6-phosphate; D-Glucose 1-phosphate; myo-Inositol; Streptomycin; dTDP-4-dehydro-beta-L-rhamnose; 2,4,6/3,5-Pentahydroxycyclohexanone; dTDP-glucose; Streptidine 6-phosphate; Streptomycin 6-phosphate; 1-Amino-1-deoxy-scyllo-inositol; Dihydrostreptomycin 6-phosphate; 1-Amino-1-deoxy-scyllo-inositol 4-phosphate; 1-Guanidino-1-deoxy-scyllo-inositol 4-phosphate; 1D-1-Guanidino-3-amino-1,3-dideoxy-scyllo-inositol; dTDP-L-rhamnose; dTDP-L-dihydrostreptose; 1D-myo-Inositol 3-phosphate; 1-Guanidino-1-deoxy-scyllo-inositol; 1D-1-Guanidino-1-deoxy-3-dehydro-scyllo-inositol; O-(1->4)-alpha-L-Dihydrostreptosyl-streptidine 6-phosphate; NDP-N-methyl-L-glucosamine; N1-Amidinostreptamine 6-phosphate; dTDP-4-oxo-6-deoxy-D-glucose

This pathway is Streptomycin biosynthesis - Sideroxydans lithotrophicus.
KEGG pathway slt00521
Class: Metabolism > Biosynthesis of other secondary metabolites

Streptomycin is an aminocyclitol-aminoglycoside antibiotic produced by Streptomyces griseus. Streptomycin consists of aminocyclitol (streptidine), 6-deoxyhexose (streptose), and N-methyl-L-glucosamine moieties, which are formed by independent biosynthetic pathways. All of the moieties are derived from D-glucose. The streptidine moiety is synthesized via myo-inositol, which is then oxidized at C-1 and transaminated to give scyllo-inosamine. After phosphorylation, the compound is transamidinated by arginine. The same procedure is repeated at the C-3 position. The streptose moiety is made from D-glucose via a dTDP-glucose pathway. The exact biosynthetic route for the N-methyl-L-glucosamine moiety is unknown, though the biosynthetic gene cluster have been proposed.

## Modules complete in this genome
* dTDP-L-Rha biosynthesis, Glc-1P => dTDP-L-Rha (M00793)

## Drugs
* Streptomycin (INN)

## Related pathways
* Polyketide sugar unit biosynthesis
